Protein modification > phosphorylation > CMGC protein kinase superfamily
Ananas comosus, MapMan bin assignment (PLAZA 5.0)

Identifier: 18.4.3
Parent bin: Protein modification > phosphorylation
Child terms with annotated genes: Protein modification > phosphorylation > CMGC protein kinase superfamily > CDK protein kinase families (21); Protein modification > phosphorylation > CMGC protein kinase superfamily > protein kinase (CLK/LAMMER) (4); Protein modification > phosphorylation > CMGC protein kinase superfamily > protein kinase (DYRK) (8); Protein modification > phosphorylation > CMGC protein kinase superfamily > protein kinase (GSK) (8); Protein modification > phosphorylation > CMGC protein kinase superfamily > protein kinase (SRPK) (5); Protein modification > phosphorylation > CMGC protein kinase superfamily > protein kinase (MAPK) (12); Protein modification > phosphorylation > CMGC protein kinase superfamily > protein kinase (RCK) (3); Protein modification > phosphorylation > CMGC protein kinase superfamily > protein kinase (STN) (2); Protein modification > phosphorylation > CMGC protein kinase superfamily > CK-II protein kinase heterodimer (8)

Protein modification > phosphorylation > CMGC protein kinase superfamily > CDK protein kinase families (21):
- Aco000399
- Aco001924
- Aco003380
- Aco003499
- Aco003624
- Aco003712
- Aco004880
- Aco012386
- Aco015562
- Aco017019
- Aco020456
- Aco021715
- Aco022519
- Aco024034
- LOC109706833 (cyclin-dependent kinase C-2)
- LOC109710538 (probable serine/threonine-protein kinase At1g54610)
- LOC109711428 (probable serine/threonine-protein kinase At1g54610)
- LOC109716714 (cyclin-dependent kinase F-1)
- LOC109719546 (cyclin-dependent kinase B1-1)
- LOC109725485 (cyclin-dependent kinase B2-1-like)
- LOC109726431 (probable serine/threonine-protein kinase At1g54610)

Protein modification > phosphorylation > CMGC protein kinase superfamily > protein kinase (CLK/LAMMER) (4):
- Aco005929
- Aco015483
- Aco025667
- LOC109710167 (serine/threonine-protein kinase AFC2)

Protein modification > phosphorylation > CMGC protein kinase superfamily > protein kinase (DYRK) (8):
Aco007044, Aco017047, Aco017235, Aco020652, Aco027732, LOC109710320, LOC109711783, LOC109721310

Protein modification > phosphorylation > CMGC protein kinase superfamily > protein kinase (GSK) (8):
Aco000687 LOC109724436 LOC109713777 Aco023527 Aco010006 LOC109710829 LOC109720076 Aco011277

Protein modification > phosphorylation > CMGC protein kinase superfamily > protein kinase (SRPK) (5):
- Aco017626
- Aco004285
- Aco013024
- Aco021007
- LOC109707189 (SRSF protein kinase 1-like)

Protein modification > phosphorylation > CMGC protein kinase superfamily > protein kinase (MAPK) (12):
- Aco004495
- Aco004328
- Aco016511
- Aco005426
- LOC109718170 (mitogen-activated protein kinase 15-like)
- LOC109716877 (mitogen-activated protein kinase 9-like)
- LOC109713655 (mitogen-activated protein kinase 6)
- Aco028822
- LOC109724020 (mitogen-activated protein kinase 5)
- Aco013236
- LOC109717280 (mitogen-activated protein kinase 10-like)
- LOC109722158 (mitogen-activated protein kinase 10-like)

Protein modification > phosphorylation > CMGC protein kinase superfamily > protein kinase (RCK) (3):
- Aco017027
- Aco017361
- Aco019467

Protein modification > phosphorylation > CMGC protein kinase superfamily > protein kinase (STN) (2):
LOC109722229 LOC109728276

Protein modification > phosphorylation > CMGC protein kinase superfamily > CK-II protein kinase heterodimer (8):
Aco024490, Aco008540, Aco012359, Aco008550, LOC109707884, Aco018288, Aco011644, LOC109726137
